Organism: Ananas comosus
Source: MapMan bin assignment (PLAZA 5.0)

Genes assigned to this bin (2):
- Aco002903
- LOC109720420 (kinesin-like protein KIN-4A)

MapMan bin: Cytoskeleton organisation > microtubular network > Kinesin microtubule-based motor protein activities > motor protein (Kinesin-4)
Identifier: 20.1.3.3
Parent bin: Cytoskeleton organisation > microtubular network > Kinesin microtubule-based motor protein activities
